tetrapyrrole biosynthesis I (from glutamate)

Organism: Citrus sinensis
Source: SweetorangeCyc enzyme list, placed on PMN pathways by enzyme name (computationally predicted pathway/genome database)

Identifier: PWY-5188
Pathway class: Tetrapyrrole Biosynthesis
Part of: superpathay of heme b biosynthesis from glutamate
Linked pathways: uroporphyrinogen-III -> heme b biosynthesis II (oxygen-independent) -> siroheme biosynthesis
Evidence in the reference record: experimental

Summary (from the reference record of this pathway):
Tetrapyrroles are compounds whose molecules have four rings of the pyrrole type, generally linked together by single-atom bridges between the alpha positions of the five-membered pyrrole rings. Tetrapyrroles function as a metal-binding cofactor in many important enzymes, proteins and pigments, such as heme, chlorophyll, cobalamine (vitamin B12), siroheme, and cofator F430. The biosynthesis of all of these cofactors start in a similar manner, with the production of the intermediate uroporphyrinogen-III. This intermediate is an important branch point: its methylation directs it toward siroheme, cobalamin or cofactor F430 synthesis, while decarboxylation directs it toward the synthesis of heme and chlorophyll [PMID 14633982]. The tetrapyrrole biosynthetic pathway shown here, which starts with glutamate, is found in plants, many bacteria (including Escherichia coli), and the archaea. The bisynthetic pathway proceed proceed through the important intermediate uroporphyrinogen-III, which is a major branch point that leads to biosynthesis of different tetrapyrrole compounds.

Reaction steps:
1. a tRNAglu + L-glutamate + ATP => an L-glutamyl-[tRNAGlu] + diphosphate + AMP (EC 6.1.1.17; GLURS-RXN)
   no enzyme is linked to this step in the database
2. an L-glutamyl-[tRNAGlu] + NADPH + H+ => (S)-4-amino-5-oxopentanoate + NADP+ + a tRNAglu (EC 1.2.1.70; GLUTRNAREDUCT-RXN)
   enzyme: glutamyl-tRNA reductase, encoded by ORANGE1.1G010322M.G
3. (S)-4-amino-5-oxopentanoate => 5-aminolevulinate (EC 5.4.3.8; GSAAMINOTRANS-RXN)
   enzyme: glutamate-1-semialdehyde aminotransferase, encoded by ORANGE1.1G011856M.G
4. 2 5-aminolevulinate => H+ + 2 H2O + porphobilinogen (EC 4.2.1.24; PORPHOBILSYNTH-RXN)
   enzyme: porphobilinogen synthase, encoded by ORANGE1.1G013861M.G
5. 4 porphobilinogen + H2O => preuroporphyrinogen + 4 ammonium (EC 2.5.1.61; OHMETHYLBILANESYN-RXN)
   enzyme: hydroxymethylbilane synthase, encoded by ORANGE1.1G038122M.G, ORANGE1.1G020472M.G
6. preuroporphyrinogen => uroporphyrinogen-III + H2O (EC 4.2.1.75; UROGENIIISYN-RXN)
   enzyme: uroporphyrinogen-III synthase, encoded by ORANGE1.1G022128M.G

Genes (6): ORANGE1.1G010322M.G, ORANGE1.1G011856M.G, ORANGE1.1G013861M.G, ORANGE1.1G038122M.G, ORANGE1.1G020472M.G, ORANGE1.1G022128M.G
